MapMan bin: Protein translocation > peroxisome > importomer translocation system > receptor export system > Pex1-Pex6 subcomplex > component Pex6
Species: Capsicum annuum
Database: MapMan bin assignment (PLAZA 5.0)
Identifier: 23.4.1.5.1.2
Parent bin: Protein translocation > peroxisome > importomer translocation system > receptor export system > Pex1-Pex6 subcomplex

Genes assigned to this bin (1):
- CAN.G1492.8
